Selenocompound metabolism - Strix uralensis (Ural owl)
KEGG pathway sura00450
Organism: Strix uralensis (Ural owl) (Eukaryotes > Animals > Birds > Strigiformes)
Derived from the reference map by orthology, which does not show that the pathway is active here.
Only part of this genome's gene assignments is listed here.
Class: Metabolism > Metabolism of other amino acids

Reactions
* L-Selenocysteine => L-Alanine + Hydrogen selenide. L-Selenocysteine + Reduced acceptor <=> Hydrogen selenide + L-Alanine + Acceptor (R03599, EC 4.4.1.16). Catalysed by selenocysteine lyase: SCLY (141947126).
* Hydrogen selenide => Selenophosphoric acid. ATP + Hydrogen selenide + H2O <=> AMP + Selenophosphoric acid + Orthophosphate (R03595, EC 2.7.9.3). Catalysed by selenide, water dikinase: SEPHS1 (141943968).
* O-Phosphoseryl-tRNA(Sec) + Selenophosphoric acid => L-Selenocysteinyl-tRNA(Sec). O-Phosphoseryl-tRNA(Sec) + Selenophosphoric acid + H2O <=> L-Selenocysteinyl-tRNA(Sec) + 2 Orthophosphate (R08224, EC 2.9.1.2). Catalysed by O-phospho-L-seryl-tRNASec:L-selenocysteinyl-tRNA synthase: SEPSECS (141942518).
* Se-Methyl-L-selenocysteine => Methaneselenol. Se-Methyl-L-selenocysteine + H2O <=> Pyruvate + Ammonia + Methaneselenol (R09366, EC 4.4.1.13). Catalysed by kynurenine---oxoglutarate transaminase / cysteine-S-conjugate beta-lyase / glutamine---phenylpyruvate transaminase: KYAT3 (141946523).
* Se-Methyl-L-selenocysteine => Methylselenopyruvate. Se-Methyl-L-selenocysteine + 4-Methylthio-2-oxobutanoic acid <=> Methylselenopyruvate + L-Methionine (R09373, EC 2.6.1.-). Catalysed by kynurenine---oxoglutarate transaminase / cysteine-S-conjugate beta-lyase / glutamine---phenylpyruvate transaminase: KYAT3.
* L-Selenocystathionine => Selenohomocysteine. L-Selenocystathionine + H2O <=> Selenohomocysteine + Ammonia + Pyruvate (R04941, EC 4.4.1.13). Catalysed by kynurenine---oxoglutarate transaminase / cysteine-S-conjugate beta-lyase / glutamine---phenylpyruvate transaminase: KYAT3.
* Selenohomocysteine => L-Selenomethionine. Selenohomocysteine + 5-Methyltetrahydropteroyltri-L-glutamate <=> L-Selenomethionine + Tetrahydropteroyltri-L-glutamate (R09365, EC 2.1.1.13). Catalysed by 5-methyltetrahydrofolate--homocysteine methyltransferase: MTR (141941090).
* Selenite => Hydrogen selenide. Hydrogen selenide + 3 NADP+ + 3 H2O <=> Selenite + 3 NADPH + 5 H+ (R03596, EC 1.8.1.9). Catalysed by thioredoxin reductase (NADPH): TXNRD1 (141944756), TXNRD3 (141947599), TXNRD2 (141951341).
* Methylselenic acid => Methaneselenol. 2 NADPH + 2 H+ + Methylselenic acid <=> 2 NADP+ + 2 H2O + Methaneselenol (R09372, EC 1.8.1.9). Catalysed by thioredoxin reductase (NADPH): TXNRD1, TXNRD3, TXNRD2.
